Organism: Acetobacter oeni. Proteins placed by automatic annotation (unreviewed entries).

Sub-pathway: FMN from riboflavin (ATP route)
Step 1 of 1: riboflavin kinase (EC 2.7.1.26); FAD synthase (EC 2.7.7.2). Genes: AOE01nite_01220 (A0A511XG43)
  riboflavin + ATP = FMN + ADP + H(+) [RHEA:14357]
  FMN + ATP + H(+) = FAD + diphosphate [RHEA:17237]

Pathway: FMN biosynthesis (cofactor biosynthesis) in Acetobacter oeni.
